Entner-Doudoroff pathway in Mycetohabitans endofungorum

Class: Carbohydrate metabolism. Proteins placed by automatic annotation (unreviewed entries).

Member: phosphogluconate dehydratase (EC 4.2.1.12). Genes: edd (B0O95_10886, A0A2P5K9X7)
  6-phospho-D-gluconate = 2-dehydro-3-deoxy-6-phospho-D-gluconate + H2O [RHEA:17277]
